# RNA degradation - Methylogaea oryzae
KEGG pathway moz03018
Organism: Methylogaea oryzae (Prokaryotes > Bacteria > other Gammaproteobacteria > Methylogaea)
Derived from the reference map by orthology, which does not show that the pathway is active here.
Only part of this genome's gene assignments is listed here.
Class: Genetic Information Processing > Folding, sorting and degradation

Genes:
  ppk (MoryE10_16460): polyphosphate kinase [K00937; EC 2.7.4.1]
  pnp (MoryE10_12880): polyribonucleotide nucleotidyltransferase [K00962; EC 2.7.7.8]
  pcnB (MoryE10_10160): poly(A) polymerase [K00970; EC 2.7.7.19]
  eno (MoryE10_14320): enolase 1/2/3 [K01689; EC 4.2.1.11]
  rho (MoryE10_32960): transcription termination factor Rho [K03628]
  recQ (MoryE10_31700): ATP-dependent DNA helicase RecQ [K03654; EC 5.6.2.4]
  hfq (MoryE10_22790): host factor-I protein [K03666]
  dnaK (MoryE10_16870): molecular chaperone DnaK [K04043]
  groL (MoryE10_16150): chaperonin GroEL [K04077; EC 5.6.1.7]
  deaD-1 (MoryE10_19960): ATP-dependent RNA helicase DeaD [K05592; EC 5.6.2.7]
  rppH (MoryE10_20390): putative (di)nucleoside polyphosphate hydrolase [K08311; EC 3.6.1.-]
  rhlE (MoryE10_12440): ATP-dependent RNA helicase RhlE [K11927; EC 5.6.2.7]
  rnr (MoryE10_22730): ribonuclease R [K12573; EC 3.1.13.1]
